EMBL GEMs Pseudohongiella acticola KCTC 42131: Methionine Metabolism
Organism: Pseudohongiella acticola KCTC 42131
13 reactions and 12 genes.
The model file names no subsystems; reactions are grouped by the subsystem or pathway that their identifiers have in BiGG, VMH, KEGG or MetaCyc, so a group may be only a fragment of its pathway.

1. Homoserine O trans acetylase, EC 2.3.1.31
   Acetyl-CoA + L-Homoserine <=> CoA + O Acetyl L homoserine  (cytosol)
   Genes: WP_070119124.1 or WP_083264686.1 or (WP_070117522.1 and WP_070117528.1)

2. O acetylhomoserine  thiol  lyase, EC 2.5.1.49
   Hydrogen sulfide + O Acetyl L homoserine => Acetate + H+ + L-Homocysteine  (cytosol)
   Genes: WP_070116639.1 or WP_070119124.1

3. Adenosylhomocysteinase, EC 3.3.1.1
   S-Adenosyl-L-homocysteine + H2O <=> Adenosine + L-Homocysteine  (cytosol)
   Genes: WP_070117352.1

4. Methionine synthase, EC 2.1.1.13
   5-Methyltetrahydrofolate + L-Homocysteine => H+ + L-Methionine + 5,6,7,8-Tetrahydrofolate  (cytosol)
   Genes: WP_070118048.1

5. Methionine adenosyltransferase, EC 2.5.1.6
   ATP + H2O + L-Methionine => S-Adenosyl-L-methionine + Phosphate + Diphosphate  (cytosol)
   Genes: WP_070117354.1

6. Cytosine 5 methyltransferase, EC 2.1.1.37
   S-Adenosyl-L-methionine + Cytosine <=> S-Adenosyl-L-homocysteine + H+ + 5-Methylcytosine  (cytosol)

7. Methionine oxidation (spontaneous)
   Hydrogen peroxide + L-Methionine => H2O + L-Methionine Sulfoxide  (cytosol)
   Genes: none (spontaneous)

8. L-methionine-S-oxide reductase, EC 1.8.4.14
   L-Methionine Sulfoxide + Reduced thioredoxin => H2O + L-Methionine + Oxidized thioredoxin  (cytosol)
   Genes: WP_070116538.1 and WP_070118444.1

9. Methionine oxidation 2 (spontaneous)
   Hydrogen peroxide + L-Methionine => H2O + L-methionine-R-sulfoxide  (cytosol)
   Genes: none (spontaneous)

10. L-methionine-R-sulfoxide reductase, EC 1.8.4.14
   L-methionine-R-sulfoxide + Reduced thioredoxin => H2O + L-Methionine + Oxidized thioredoxin  (cytosol)
   Genes: WP_070117090.1 or (WP_070116538.1 and WP_083264229.1)

11. METS, EC 2.1.1.13
   5-Methyltetrahydrofolate + L-Homocysteine => L-Methionine + 5,6,7,8-Tetrahydrofolate  (cytosol)
   Genes: WP_070118048.1

12. Homoserine O-succinyltransferase, EC 2.3.1.46
   L-Homoserine + Succinyl-CoA => CoA + O-Succinyl-L-homoserine  (cytosol)

13. O-succinylhomoserine lyase (H2S), EC 2.5.1.48
   Hydrogen sulfide + O-Succinyl-L-homoserine => H+ + L-Homocysteine + Succinate  (cytosol)
   Genes: WP_070119124.1